NAD biosynthesis in Methyloceanibacter caenitepidi Gela4

Genome GCF_000828475.1 (Alphaproteobacteria); 6 of 9 orthologous groups present.

- NadB, Aspartate oxidase (COG0029; EC 1.4.3.16): GL4_RS05055 (WP_045365242.1, 540 aa)
- NadA, Quinolinate synthase (COG0379; EC 2.5.1.72): GL4_RS05060 (WP_082025484.1, 355 aa)
- NadC, Nicotinate-nucleotide pyrophosphorylase (COG0157; EC 2.4.2.19): GL4_RS05050 (WP_172653297.1, 287 aa)
- NadD, Nicotinate mononucleotide adenylyltransferase (COG1057; EC 2.7.7.18): GL4_RS00610 (WP_045369123.1, 190 aa)
- NadE, NAD+ synthase (COG0171; EC 6.3.1.5): GL4_RS11990 (WP_045367871.1, 557 aa)
- PncC, Nicotinamide mononucleotide deamidase (COG1546; EC 3.5.1.42): GL4_RS10395 (WP_045369939.1, 157 aa)
Not found in this genome: PncB (COG1488), NadR (COG1056), NadR3 (COG3172)
